Organism: Marinobacter excellens LAMA 842. Proteins placed by automatic annotation (unreviewed entries).

Member: pyruvate, water dikinase (EC 2.7.9.2). Genes: J122_1839 (A0A137SD01)
  pyruvate + ATP + H2O = phosphoenolpyruvate + AMP + phosphate + 2 H(+) [RHEA:11364]
Member: glucose-6-phosphate isomerase (EC 5.3.1.9). Genes: pgi (J122_3783, A0A137S2K6)
  alpha-D-glucose 6-phosphate = beta-D-fructose 6-phosphate [RHEA:11816]
Member: triose-phosphate isomerase (EC 5.3.1.1). Genes: tpiA (J122_76, A0A137SHY9)
  D-glyceraldehyde 3-phosphate = dihydroxyacetone phosphate [RHEA:18585]
Member: phosphoenolpyruvate carboxykinase (ATP) (EC 4.1.1.49). Genes: pckA (J122_1906, A0A137SBZ2)
  oxaloacetate + ATP = phosphoenolpyruvate + ADP + CO2 [RHEA:18617]

Pathway: gluconeogenesis (carbohydrate biosynthesis) in Marinobacter excellens LAMA 842.
